A KEGG organism pathway
Organism: Chlorobium chlorochromatii (Prokaryotes > Bacteria > Chlorobiota > Chlorobium)
Derived from the reference map by orthology, which does not show that the pathway is active here.

[Reaction sequence 1]
1. Dimethylallyl diphosphate + Isopentenyl diphosphate => Geranyl diphosphate. Dimethylallyl diphosphate + Isopentenyl diphosphate <=> Diphosphate + Geranyl diphosphate (R01658, EC 2.5.1.1). Catalysed by geranylgeranyl diphosphate synthase, type II: Cag_1446.
2. Geranyl diphosphate + Isopentenyl diphosphate => trans,trans-Farnesyl diphosphate. Geranyl diphosphate + Isopentenyl diphosphate <=> Diphosphate + trans,trans-Farnesyl diphosphate (R02003, EC 2.5.1.10). Catalysed by geranylgeranyl diphosphate synthase, type II: Cag_1446.
3. trans,trans-Farnesyl diphosphate + Isopentenyl diphosphate => Geranylgeranyl diphosphate. trans,trans-Farnesyl diphosphate + Isopentenyl diphosphate <=> Diphosphate + Geranylgeranyl diphosphate (R02061, EC 2.5.1.29). Catalysed by geranylgeranyl diphosphate synthase, type II: Cag_1446.

[Reaction sequence 2 (genes listed for only part of it)]
1. D-Glyceraldehyde 3-phosphate + Pyruvate <=> 1-Deoxy-D-xylulose 5-phosphate. Reaction R05636. No gene is listed for this step.
2. 1-Deoxy-D-xylulose 5-phosphate => 2-C-Methyl-D-erythritol 4-phosphate. 2-C-Methyl-D-erythritol 4-phosphate + NADP+ <=> 1-Deoxy-D-xylulose 5-phosphate + NADPH + H+ (R05688, EC 1.1.1.267). Catalysed by 1-deoxy-D-xylulose-5-phosphate reductoisomerase: Cag_0008.
3. 2-C-Methyl-D-erythritol 4-phosphate => 4-(Cytidine 5'-diphospho)-2-C-methyl-D-erythritol. 2-C-Methyl-D-erythritol 4-phosphate + CTP <=> 4-(Cytidine 5'-diphospho)-2-C-methyl-D-erythritol + Diphosphate (R05633, EC 2.7.7.60). Catalysed by 2-C-methyl-D-erythritol 4-phosphate cytidylyltransferase: Cag_0929.
4. 4-(Cytidine 5'-diphospho)-2-C-methyl-D-erythritol => 2-Phospho-4-(cytidine 5'-diphospho)-2-C-methyl-D-erythritol. 4-(Cytidine 5'-diphospho)-2-C-methyl-D-erythritol + ATP <=> 2-Phospho-4-(cytidine 5'-diphospho)-2-C-methyl-D-erythritol + ADP (R05634, EC 2.7.1.148). Catalysed by 4-diphosphocytidyl-2-C-methyl-D-erythritol kinase: Cag_1333.
5. 2-Phospho-4-(cytidine 5'-diphospho)-2-C-methyl-D-erythritol => 2-C-Methyl-D-erythritol 2,4-cyclodiphosphate. 2-Phospho-4-(cytidine 5'-diphospho)-2-C-methyl-D-erythritol <=> 2-C-Methyl-D-erythritol 2,4-cyclodiphosphate + CMP (R05637, EC 4.6.1.12). Catalysed by 2-C-methyl-D-erythritol 2,4-cyclodiphosphate synthase: Cag_1782.
6. 2-C-Methyl-D-erythritol 2,4-cyclodiphosphate => 1-Hydroxy-2-methyl-2-butenyl 4-diphosphate. 2-C-Methyl-D-erythritol 2,4-cyclodiphosphate + 2 Reduced ferredoxin <=> 1-Hydroxy-2-methyl-2-butenyl 4-diphosphate + H2O + 2 Oxidized ferredoxin (R08689, EC 1.17.7.1). Catalysed by (E)-4-hydroxy-3-methylbut-2-enyl-diphosphate synthase: Cag_0349. Alternatively: 1-Hydroxy-2-methyl-2-butenyl 4-diphosphate + H2O + Oxidized flavodoxin <=> 2-C-Methyl-D-erythritol 2,4-cyclodiphosphate + Reduced flavodoxin (R10859, EC 1.17.7.3). Catalysed by (E)-4-hydroxy-3-methylbut-2-enyl-diphosphate synthase: Cag_0349.
7. 1-Hydroxy-2-methyl-2-butenyl 4-diphosphate => Isopentenyl diphosphate. 1-Hydroxy-2-methyl-2-butenyl 4-diphosphate + 2 Reduced ferredoxin + 2 H+ <=> Isopentenyl diphosphate + 2 Oxidized ferredoxin + H2O (R05884, EC 1.17.7.4). Catalysed by 4-hydroxy-3-methylbut-2-en-1-yl diphosphate reductase: Cag_0579.
8. Isopentenyl diphosphate <=> Dimethylallyl diphosphate (R01123, EC 5.3.3.2). Catalysed by isopentenyl-diphosphate Delta-isomerase: Cag_1445.

[Further reactions]
  1-Hydroxy-2-methyl-2-butenyl 4-diphosphate => Dimethylallyl diphosphate. Dimethylallyl diphosphate + 2 Oxidized ferredoxin + H2O <=> 1-Hydroxy-2-methyl-2-butenyl 4-diphosphate + 2 Reduced ferredoxin + 2 H+ (R08210, EC 1.17.7.4). Catalysed by 4-hydroxy-3-methylbut-2-en-1-yl diphosphate reductase: Cag_0579.
  trans,trans-Farnesyl diphosphate => di-trans,poly-cis-Undecaprenyl diphosphate. trans,trans-Farnesyl diphosphate + 8 Isopentenyl diphosphate <=> di-trans,poly-cis-Undecaprenyl diphosphate + 8 Diphosphate (R06447, EC 2.5.1.31). Catalysed by undecaprenyl diphosphate synthase: Cag_0464.
  trans,trans-Farnesyl diphosphate => all-trans-Octaprenyl diphosphate. trans,trans-Farnesyl diphosphate + 5 Isopentenyl diphosphate <=> all-trans-Octaprenyl diphosphate + 5 Diphosphate (R09248, EC 2.5.1.90). Catalysed by octaprenyl-diphosphate synthase: Cag_0963.
  S-Farnesyl protein => Protein C-terminal S-farnesyl-L-cysteine. S-Farnesyl protein + H2O <=> Protein C-terminal S-farnesyl-L-cysteine + Peptide (R09845, EC 3.4.24.84). Catalysed by STE24 endopeptidase: Cag_0941.
  Geranylgeranyl diphosphate => Phytyl diphosphate. Geranylgeranyl diphosphate + 3 H+ + 3 NADPH <=> Phytyl diphosphate + 3 NADP+ (R02063, EC 1.3.1.83). Catalysed by geranylgeranyl diphosphate/geranylgeranyl-bacteriochlorophyllide a reductase: Cag_0035.

[Compounds on the reference map, across all species]
Pyruvate; Acetyl-CoA; D-Glyceraldehyde 3-phosphate; Isopentenyl diphosphate; Dimethylallyl diphosphate; Acetoacetyl-CoA; Geranyl diphosphate; Geranylgeranyl diphosphate; (S)-3-Hydroxy-3-methylglutaryl-CoA; (R)-Mevalonate; trans,trans-Farnesyl diphosphate; (R)-5-Phosphomevalonate; (2E,6E)-Farnesol; (R)-5-Diphosphomevalonate; all-trans-Hexaprenyl diphosphate; cis-1,4-Polyisoprene; 2-trans,6-trans-Farnesal; all-trans-Nonaprenyl diphosphate; all-trans-Octaprenyl diphosphate; all-trans-Heptaprenyl diphosphate; all-trans-Pentaprenyl diphosphate; Protein C-terminal S-farnesyl-L-cysteine; di-trans,poly-cis-Undecaprenyl diphosphate; Protein C-terminal S-farnesyl-L-cysteine methyl ester; Phytyl diphosphate; ditrans,polycis-Polyprenyl diphosphate; Polyprenol; 2-C-Methyl-D-erythritol 4-phosphate; 4-(Cytidine 5'-diphospho)-2-C-methyl-D-erythritol; 2-Phospho-4-(cytidine 5'-diphospho)-2-C-methyl-D-erythritol; 1-Deoxy-D-xylulose 5-phosphate; 2-C-Methyl-D-erythritol 2,4-cyclodiphosphate; 1-Hydroxy-2-methyl-2-butenyl 4-diphosphate; Isoprene; 2-cis,6-trans-Farnesyl diphosphate; all-trans-Decaprenyl diphosphate; trans,octacis-Decaprenyl diphosphate; Farnesylcysteine; 2-cis,6-cis-Farnesyl diphosphate; tritrans,heptacis-Undecaprenyl diphosphate; trans,polycis-Polyprenyl diphosphate; S-Farnesyl protein; trans,trans-Farnesyl phosphate; Isopentenyl phosphate; (R)-Mevalonate 3-phosphate; (R)-Mevalonate 3,5-bisphosphate; trans-Anhydromevalonate 5-phosphate

Name of this pathway: Terpenoid backbone biosynthesis - Chlorobium chlorochromatii
KEGG pathway cch00900
Class: Metabolism > Metabolism of terpenoids and polyketides

Terpenoids, also known as isoprenoids, are a large class of natural products consisting of isoprene (C5) units. There are two biosynthetic pathways, the mevalonate pathway and the non-mevalonate pathway or the MEP/DOXP pathway, for the terpenoid building blocks: isopentenyl diphosphate (IPP) and dimethylallyl diphosphate (DMAPP). The action of prenyltransferases then generates higher-order building blocks: geranyl diphosphate (GPP), farsenyl diphosphate (FPP), and geranylgeranyl diphosphate (GGPP), which are the precursors of monoterpenoids (C10), sesquiterpenoids (C15), and diterpenoids (C20), respectively. Condensation of these building blocks gives rise to the precursors of sterols (C30) and carotenoids (C40). The MEP/DOXP pathway is absent in higher animals and fungi, but in green plants the MEP/DOXP and mevalonate pathways co-exist in separate cellular compartments. The MEP/DOXP pathway, operating in the plastids, is responsible for the formation of essential oil monoterpenes and linalyl acetate, some sesquiterpenes, diterpenes, and carotenoids and phytol. The mevalonate pathway, operating in the cytosol, gives rise to triterpenes, sterols, and most sesquiterpenes.

[Modules complete in this genome]
  C10-C20 isoprenoid biosynthesis, bacteria (M00364)

[Related pathways]
  Glycolysis / Gluconeogenesis; Ubiquinone and other terpenoid-quinone biosynthesis; Cysteine and methionine metabolism; Carotenoid biosynthesis
